Cellular respiration > tricarboxylic acid cycle > succinate dehydrogenase complex > components > component SDH6
Fragaria vesca, MapMan bin assignment (PLAZA 5.0)

Identifier: 2.3.6.1.6
Parent bin: Cellular respiration > tricarboxylic acid cycle > succinate dehydrogenase complex > components

Genes assigned to this bin (1):
- FvH4_5g32770
